A KEGG organism pathway
Organism: Paenibacillus polysaccharolyticus WG01
Derived from the reference map by orthology, which does not show that the pathway is active here.
Only part of this genome's gene assignments is listed here.

Reactions:
L-Tyrosine <=> 3-(4-Hydroxyphenyl)pyruvate. L-Tyrosine + 2-Oxoglutarate <=> 3-(4-Hydroxyphenyl)pyruvate + L-Glutamate (R00734, EC 2.6.1.9). Catalysed by histidinol-phosphate aminotransferase: hisC (ACBP56_34880).

The pathway described above: Novobiocin biosynthesis - Paenibacillus polysaccharolyticus WG01
KEGG pathway ppos00401
Class: Metabolism > Biosynthesis of other secondary metabolites
